Cell cycle organisation > mitosis and meiosis > sister chromatid separation > cohesin loading
Quercus lobata, MapMan bin assignment (PLAZA 5.0)

Identifier: 13.3.4.2
Parent bin: Cell cycle organisation > mitosis and meiosis > sister chromatid separation
Child terms with annotated genes: Cell cycle organisation > mitosis and meiosis > sister chromatid separation > cohesin loading > SCC2-SCC4 adherin complex (2); Cell cycle organisation > mitosis and meiosis > sister chromatid separation > cohesin loading > adherin-recruiting kinase (CDC7) (2)

Cell cycle organisation > mitosis and meiosis > sister chromatid separation > cohesin loading > SCC2-SCC4 adherin complex (2):
- EMB2773 (PHD finger family protein)
- LOC115983997 (Tetratricopeptide repeat (TPR)-like superfamily protein)

Cell cycle organisation > mitosis and meiosis > sister chromatid separation > cohesin loading > adherin-recruiting kinase (CDC7) (2):
- LOC115986470 (uncharacterized LOC115986470)
- QL12p009065
